Tetrahydrobiopterin biosynthesis in Temnothorax longispinosus

Class: Cofactor biosynthesis. Proteins placed by automatic annotation (unreviewed entries).

Other members. Genes: DBV15_09952 (A0A4V6RGI4)
